Lipid metabolism > glycerolipid biosynthesis > phosphatidylethanolamine > CDP-ethanolamine pathway > aminoalcohol phosphotransferase
Durio zibethinus, MapMan bin assignment (PLAZA 5.0)

Identifier: 5.2.4.1.4
Parent bin: Lipid metabolism > glycerolipid biosynthesis > phosphatidylethanolamine > CDP-ethanolamine pathway

Genes assigned to this bin (2):
- Duzib248G0341
- Duzib268G0194
